Fe-Mo cofactor biosynthesis in Chryseotalea sanaruensis

Class: Cofactor biosynthesis. Proteins placed by automatic annotation (unreviewed entries).

Other members. Genes: SanaruYs_34780 (A0A401UE99)
